L-histidine biosynthesis in Geodermatophilus aquaeductus

Class: Amino-acid biosynthesis. Proteins placed by automatic annotation (unreviewed entries).

Sub-pathway: L-histidine from 5-phospho-alpha-D-ribose 1-diphosphate
Step 1 of 9: ATP phosphoribosyltransferase (EC 2.4.2.17). Genes: hisG (SAMN06273567_10377, A0A521DCR0)
  1-(5-phospho-beta-D-ribosyl)-ATP + diphosphate = 5-phospho-alpha-D-ribose 1-diphosphate + ATP [RHEA:18473]
Step 2 of 9: phosphoribosyl-ATP diphosphatase (EC 3.6.1.31). Genes: SAMN06273567_10378 (A0A521DCK0)
  1-(5-phospho-beta-D-ribosyl)-ATP + H2O = 1-(5-phospho-beta-D-ribosyl)-5'-AMP + diphosphate + H(+) [RHEA:22828]
Step 3 of 9: phosphoribosyl-AMP cyclohydrolase (EC 3.5.4.19); phosphoribosyl-ATP diphosphatase (EC 3.6.1.31). Genes: hisI (SAMN06273567_103188, A0A521DGJ1)
  1-(5-phospho-beta-D-ribosyl)-5'-AMP + H2O = 1-(5-phospho-beta-D-ribosyl)-5-[(5-phospho-beta-D-ribosylamino)methylideneamino]imidazole-4-carboxamide [RHEA:20049]
  1-(5-phospho-beta-D-ribosyl)-ATP + H2O = 1-(5-phospho-beta-D-ribosyl)-5'-AMP + diphosphate + H(+) [RHEA:22828]
Step 4 of 9: 1-(5-phosphoribosyl)-5-[(5-phosphoribosylamino)methylideneamino]imidazole-4-carboxamide isomerase (EC 5.3.1.16). Genes: hisA (SAMN06273567_103198, A0A521DH17)
  1-(5-phospho-beta-D-ribosyl)-5-[(5-phospho-beta-D-ribosylamino)methylideneamino]imidazole-4-carboxamide = 5-[(5-phospho-1-deoxy-D-ribulos-1-ylimino)methylamino]-1-(5-phospho-beta-D-ribosyl)imidazole-4-carboxamide [RHEA:15469]
Step 5 of 9: imidazole glycerol-phosphate synthase (EC 4.3.2.10). Genes: hisF (SAMN06273567_103196, A0A521DH95)
  5-[(5-phospho-1-deoxy-D-ribulos-1-ylimino)methylamino]-1-(5-phospho-beta-D-ribosyl)imidazole-4-carboxamide + L-glutamine = D-erythro-1-(imidazol-4-yl)glycerol 3-phosphate + 5-amino-1-(5-phospho-beta-D-ribosyl)imidazole-4-carboxamide + L-glutamate + H(+) [RHEA:24793]
Step 5 of 9: imidazole glycerol-phosphate synthase (EC 4.3.2.10); glutaminase (EC 3.5.1.2). Genes: hisH (SAMN06273567_103206, A0A521DHH3)
  5-[(5-phospho-1-deoxy-D-ribulos-1-ylimino)methylamino]-1-(5-phospho-beta-D-ribosyl)imidazole-4-carboxamide + L-glutamine = D-erythro-1-(imidazol-4-yl)glycerol 3-phosphate + 5-amino-1-(5-phospho-beta-D-ribosyl)imidazole-4-carboxamide + L-glutamate + H(+) [RHEA:24793]
  L-glutamine + H2O = L-glutamate + NH4(+) [RHEA:15889]
Step 6 of 9: imidazoleglycerol-phosphate dehydratase (EC 4.2.1.19). Genes: hisB (SAMN06273567_103209, A0A521DH55)
  D-erythro-1-(imidazol-4-yl)glycerol 3-phosphate = 3-(imidazol-4-yl)-2-oxopropyl phosphate + H2O [RHEA:11040]
Step 7 of 9: histidinol-phosphate transaminase (EC 2.6.1.9). Genes: hisC (SAMN06273567_103210, A0A521DHD7)
  L-histidinol phosphate + 2-oxoglutarate = 3-(imidazol-4-yl)-2-oxopropyl phosphate + L-glutamate [RHEA:23744]
Step 8 of 9: histidinol-phosphatase (EC 3.1.3.15). Genes: SAMN06273567_1011008 (A0A521BSP0), SAMN06273567_105293 (A0A521EMP6)
  L-histidinol phosphate + H2O = L-histidinol + phosphate [RHEA:14465]
Step 9 of 9: histidinol dehydrogenase (EC 1.1.1.23). Genes: hisD (SAMN06273567_103211, A0A521DH65)
  L-histidinol + 2 NAD(+) + H2O = L-histidine + 2 NADH + 3 H(+) [RHEA:20641]
